Organism: Candidatus Venteria ishoeyi. Proteins placed by automatic annotation (unreviewed entries).

Member: glucose-1-phosphate adenylyltransferase (EC 2.7.7.27). Genes: glgC (MBHS_03250, A0A1H6FEC4)
  alpha-D-glucose 1-phosphate + ATP + H(+) = ADP-alpha-D-glucose + diphosphate [RHEA:12120]
Member: starch synthase (EC 2.4.1.21). Genes: glgA_1 (MBHS_02410, A0A1H6F8U3), glgA_2 (MBHS_04764, A0A1H6FHG3)
  [(1->4)-alpha-D-glucosyl](n) + ADP-alpha-D-glucose = [(1->4)-alpha-D-glucosyl](n+1) + ADP + H(+) [RHEA:18189]
Other members. Genes: glgB (MBHS_02231, A0A1H6F8C8)

Pathway: glycogen biosynthesis (glycan biosynthesis) in Candidatus Venteria ishoeyi.
